FoF1-type ATP synthase in Nautilia profundicola AmH

Genome GCF_000021725.1 (Campylobacterota); 8 of 12 orthologous groups present.

- AtpA, FoF1-type ATP synthase, alpha subunit (COG0056; EC 7.1.2.2): NAMH_RS01585 (WP_015902281.1, 499 aa)
  ATP + H2O + 4 H(+)(in) = ADP + phosphate + 5 H(+)(out)
- AtpD, FoF1-type ATP synthase, beta subunit (COG0055; EC 7.1.2.2): NAMH_RS01595 (WP_012663549.1, 468 aa)
  ATP + H2O + 4 H(+)(in) = ADP + phosphate + 5 H(+)(out)
- AtpG, FoF1-type ATP synthase, gamma subunit (COG0224; EC 7.1.2.2): NAMH_RS01590 (WP_012663621.1, 292 aa)
  ATP + H2O + 4 H(+)(in) = ADP + phosphate + 5 H(+)(out)
- AtpH, FoF1-type ATP synthase, delta subunit (COG0712; EC 7.1.2.2): NAMH_RS01580 (WP_012663776.1, 171 aa)
  ATP + H2O + 4 H(+)(in) = ADP + phosphate + 5 H(+)(out)
- AtpC, FoF1-type ATP synthase, epsilon subunit (COG0355; EC 7.1.2.2): NAMH_RS01600 (WP_015901934.1, 126 aa)
  ATP + H2O + 4 H(+)(in) = ADP + phosphate + 5 H(+)(out)
- AtpB, FoF1-type ATP synthase, membrane subunit a (COG0356; EC 7.1.2.2): NAMH_RS07250 (WP_015902157.1, 227 aa)
  ATP + H2O + 4 H(+)(in) = ADP + phosphate + 5 H(+)(out)
- AtpF, FoF1-type ATP synthase, membrane subunit b or b' (COG0711; EC 7.1.2.2): NAMH_RS01570 (WP_015902485.1, 141 aa), NAMH_RS01575 (WP_015902491.1, 167 aa)
  ATP + H2O + 4 H(+)(in) = ADP + phosphate + 5 H(+)(out)
- AtpE, FoF1-type ATP synthase, membrane subunit c/Archaeal/vacuolar-type H+-ATPase, subunit K (COG0636; EC 7.1.2.2): NAMH_RS00145 (WP_015902287.1, 95 aa), NAMH_RS05085 (WP_012663829.1, 101 aa)
  ATP + H2O + 4 H(+)(in) = ADP + phosphate + 5 H(+)(out)
Not found in this genome: AtpI (COG3312), AtpZ (COG5336), Atp1 (COG5756), AtpR (COG5757)
